Phenylalanine metabolism - Campylobacter fetus subsp. venerealis 84-112
KEGG pathway cfz00360
Organism: Campylobacter fetus subsp. venerealis 84-112 (Prokaryotes > Bacteria > Campylobacterota > Campylobacter)
Genes are placed on KEGG's reference pathway by orthology. The organism may not use every step.
Class: Metabolism > Amino acid metabolism

Reactions
* Phenylpyruvate <=> L-Phenylalanine. L-Phenylalanine + 2-Oxoglutarate <=> Phenylpyruvate + L-Glutamate (R00694, EC 2.6.1.1, 2.6.1.9). Catalysed by aspartate aminotransferase: CSG_10950; histidinol-phosphate aminotransferase: CSG_3500.
* D-Phenylalanine <=> Phenylpyruvate. D-Phenylalanine + 2-Oxoglutarate <=> Phenylpyruvate + D-Glutamate (R01582, EC 2.6.1.21). Catalysed by D-alanine transaminase: CSG_2090.

Compounds on the reference map, across all species
Pyruvate; Acetyl-CoA; Succinate; L-Phenylalanine; L-Tyrosine; Acetaldehyde; Succinyl-CoA; Fumarate; Phenylpyruvate; trans-Cinnamate; Benzoyl-CoA; Phenylacetyl-CoA; 2-Hydroxy-2,4-pentadienoate; Phenylacetaldehyde; 4-Hydroxyphenylacetate; 3-(2-Hydroxyphenyl)propanoate; trans-2-Hydroxycinnamate; alpha-Oxo-benzeneacetic acid; 3-Oxoadipyl-CoA; D-Phenylalanine; 2-Phenylacetamide; 2-Hydroxy-3-phenylpropenoate; N-Acetyl-L-phenylalanine; 4-Hydroxy-2-oxopentanoate; 3-(2,3-Dihydroxyphenyl)propanoate; Phenylacetylglutamine; 2-Hydroxy-6-oxonona-2,4-diene-1,9-dioate; Phenethylamine; 3-Hydroxyphenylacetate; Phenylacetylglycine; Phenyllactate; Phenylpropanoate; 2-Hydroxyphenylacetate; Phenylethyl alcohol; 2,6-Dihydroxyphenylacetate; Phenylacetic acid; 3-(3-Hydroxyphenyl)propanoic acid; cis-3-(Carboxy-ethyl)-3,5-cyclo-hexadiene-1,2-diol; trans-3-Hydroxycinnamate; cis-3-(3-Carboxyethenyl)-3,5-cyclohexadiene-1,2-diol; trans-2,3-Dihydroxycinnamate; 2-Hydroxy-6-ketononatrienedioate; 5-Carboxy-2-pentenoyl-CoA; (3S)-3-Hydroxyadipyl-CoA; Phenylglyoxylyl-CoA; 3-Oxo-5,6-dehydrosuberyl-CoA; 3-Oxo-5,6-dehydrosuberyl-CoA semialdehyde; 2-Oxepin-2(3H)-ylideneacetyl-CoA; 2-(1,2-Epoxy-1,2-dihydrophenyl)acetyl-CoA; Polyporic acid; Ascocorynin

Related pathways
* Glycolysis / Gluconeogenesis; Citrate cycle (TCA cycle); Tyrosine metabolism; Phenylalanine, tyrosine and tryptophan biosynthesis
